A KEGG organism pathway
Organism: Staphylococcus sp. AntiMn-1 (Prokaryotes > Bacteria > Bacilli > Staphylococcus)
Derived from the reference map by orthology, which does not show that the pathway is active here.
Only part of this genome's gene assignments is listed here.

## Reactions
* UDP-N-acetyl-alpha-D-glucosamine => UDP-N-acetyl-3-(1-carboxyvinyl)-D-glucosamine. Phosphoenolpyruvate + UDP-N-acetyl-alpha-D-glucosamine <=> UDP-N-acetyl-3-(1-carboxyvinyl)-D-glucosamine + Orthophosphate (R00660, EC 2.5.1.7). Catalysed by UDP-N-acetylglucosamine 1-carboxyvinyltransferase: AOB58_2623, AOB58_2647.
* UDP-N-acetyl-3-(1-carboxyvinyl)-D-glucosamine => UDP-N-acetylmuramate. UDP-N-acetylmuramate + NAD+ <=> UDP-N-acetyl-3-(1-carboxyvinyl)-D-glucosamine + NADH + H+ (R03191, EC 1.3.1.98). Catalysed by UDP-N-acetylmuramate dehydrogenase: AOB58_1190.
* UDP-N-acetylmuramate => UDP-N-acetylmuramoyl-L-alanine. ATP + UDP-N-acetylmuramate + L-Alanine <=> ADP + Orthophosphate + UDP-N-acetylmuramoyl-L-alanine (R03193, EC 6.3.2.8). Catalysed by UDP-N-acetylmuramate--alanine ligase: AOB58_205.
* UDP-N-acetylmuramoyl-L-alanine => UDP-N-acetylmuramoyl-L-alanyl-D-glutamate. ATP + UDP-N-acetylmuramoyl-L-alanine + D-Glutamate <=> ADP + Orthophosphate + UDP-N-acetylmuramoyl-L-alanyl-D-glutamate (R02783, EC 6.3.2.9). Catalysed by UDP-N-acetylmuramoylalanine--D-glutamate ligase: AOB58_836.
* UDP-N-acetylmuramoyl-L-alanyl-D-glutamate => UDP-N-acetylmuramoyl-L-alanyl-gamma-D-glutamyl-L-lysine. ATP + UDP-N-acetylmuramoyl-L-alanyl-D-glutamate + L-Lysine <=> ADP + Orthophosphate + UDP-N-acetylmuramoyl-L-alanyl-gamma-D-glutamyl-L-lysine (R02786, EC 6.3.2.7). Catalysed by UDP-N-acetylmuramoyl-L-alanyl-D-glutamate-L-lysine ligase: AOB58_979.
* UDP-N-acetylmuramoyl-L-alanyl-gamma-D-glutamyl-L-lysine + D-Alanyl-D-alanine => UDPMurNAc(oyl-L-Ala-D-gamma-Glu-L-Lys-D-Ala-D-Ala). ATP + UDP-N-acetylmuramoyl-L-alanyl-gamma-D-glutamyl-L-lysine + D-Alanyl-D-alanine <=> ADP + Orthophosphate + UDPMurNAc(oyl-L-Ala-D-gamma-Glu-L-Lys-D-Ala-D-Ala) (R04573, EC 6.3.2.10). Catalysed by UDP-N-acetylmuramoyl-tripeptide--D-alanyl-D-alanine ligase: AOB58_2664.
* UDPMurNAc(oyl-L-Ala-D-gamma-Glu-L-Lys-D-Ala-D-Ala) + di-trans,poly-cis-Undecaprenyl phosphate => MurAc(oyl-L-Ala-D-gamma-Glu-L-Lys-D-Ala-D-Ala)-diphospho-undecaprenol. UDPMurNAc(oyl-L-Ala-D-gamma-Glu-L-Lys-D-Ala-D-Ala) + di-trans,poly-cis-Undecaprenyl phosphate <=> UMP + MurAc(oyl-L-Ala-D-gamma-Glu-L-Lys-D-Ala-D-Ala)-diphospho-undecaprenol (R05629, EC 2.7.8.13). Catalysed by phospho-N-acetylmuramoyl-pentapeptide-transferase: AOB58_837.
* MurAc(oyl-L-Ala-D-gamma-Glu-L-Lys-D-Ala-D-Ala)-diphospho-undecaprenol => Undecaprenyl-diphospho-N-acetylmuramoyl-(N-acetylglucosamine)-L-alanyl-gamma-D-glutamyl-L-lysyl-D-alanyl-D-alanine. MurAc(oyl-L-Ala-D-gamma-Glu-L-Lys-D-Ala-D-Ala)-diphospho-undecaprenol + UDP-N-acetyl-alpha-D-glucosamine <=> Undecaprenyl-diphospho-N-acetylmuramoyl-(N-acetylglucosamine)-L-alanyl-gamma-D-glutamyl-L-lysyl-D-alanyl-D-alanine + UDP (R05662, EC 2.4.1.227). Catalysed by UDP-N-acetylglucosamine--N-acetylmuramyl-(pentapeptide) pyrophosphoryl-undecaprenol N-acetylglucosamine transferase: AOB58_506.
* Undecaprenyl-diphospho-N-acetylmuramoyl-(N-acetylglucosamine)-L-alanyl-gamma-D-glutamyl-L-lysyl-D-alanyl-D-alanine => Undecaprenyl-diphospho-N-acetylmuramoyl-(N-acetylglucosamine)-L-alanyl-D-isoglutaminyl-L-lysyl-D-alanyl-D-alanine. ATP + Undecaprenyl-diphospho-N-acetylmuramoyl-(N-acetylglucosamine)-L-alanyl-gamma-D-glutamyl-L-lysyl-D-alanyl-D-alanine + Ammonia <=> ADP + Orthophosphate + Undecaprenyl-diphospho-N-acetylmuramoyl-(N-acetylglucosamine)-L-alanyl-D-isoglutaminyl-L-lysyl-D-alanyl-D-alanine (R05030, EC 6.3.5.13). Catalysed by lipid II isoglutaminyl synthase (glutamine-hydrolysing): AOB58_87; lipid II isoglutaminyl synthase (glutamine-hydrolysing): AOB58_86.
* Undecaprenyl-diphospho-N-acetylmuramoyl-(N-acetylglucosamine)-L-alanyl-D-isoglutaminyl-L-lysyl-D-alanyl-D-alanine => Undecaprenyl-diphospho-N-acetylmuramoyl-(N-acetylglucosamine)-L-alanyl-D-isoglutaminyl-L-lysyl-(glycyl)-D-alanyl-D-alanine. Glycyl-tRNA(Gly) + Undecaprenyl-diphospho-N-acetylmuramoyl-(N-acetylglucosamine)-L-alanyl-D-isoglutaminyl-L-lysyl-D-alanyl-D-alanine <=> tRNA(Gly) + Undecaprenyl-diphospho-N-acetylmuramoyl-(N-acetylglucosamine)-L-alanyl-D-isoglutaminyl-L-lysyl-(glycyl)-D-alanyl-D-alanine (R08776, EC 2.3.2.16). Catalysed by peptidoglycan pentaglycine glycine transferase (the first glycine): AOB58_2497.
* Undecaprenyl-diphospho-N-acetylmuramoyl-(N-acetylglucosamine)-L-alanyl-D-isoglutaminyl-L-lysyl-(glycyl)-D-alanyl-D-alanine => Undecaprenyl-diphospho-N-acetylmuramoyl-(N-acetylglucosamine)-L-alanyl-D-isoglutaminyl-L-lysyl-(glycyl)3-D-alanyl-D-alanine. 2 Glycyl-tRNA(Gly) + Undecaprenyl-diphospho-N-acetylmuramoyl-(N-acetylglucosamine)-L-alanyl-D-isoglutaminyl-L-lysyl-(glycyl)-D-alanyl-D-alanine <=> 2 tRNA(Gly) + Undecaprenyl-diphospho-N-acetylmuramoyl-(N-acetylglucosamine)-L-alanyl-D-isoglutaminyl-L-lysyl-(glycyl)3-D-alanyl-D-alanine (R08777, EC 2.3.2.17). Catalysed by peptidoglycan pentaglycine glycine transferase (the second and third glycine): AOB58_555.
* Undecaprenyl-diphospho-N-acetylmuramoyl-(N-acetylglucosamine)-L-alanyl-D-isoglutaminyl-L-lysyl-(glycyl)3-D-alanyl-D-alanine => Undecaprenyl-diphospho-N-acetylmuramoyl-(N-acetylglucosamine)-L-alanyl-D-isoglutaminyl-L-lysyl-(glycyl)5-D-alanyl-D-alanine. 2 Glycyl-tRNA(Gly) + Undecaprenyl-diphospho-N-acetylmuramoyl-(N-acetylglucosamine)-L-alanyl-D-isoglutaminyl-L-lysyl-(glycyl)3-D-alanyl-D-alanine <=> 2 tRNA(Gly) + Undecaprenyl-diphospho-N-acetylmuramoyl-(N-acetylglucosamine)-L-alanyl-D-isoglutaminyl-L-lysyl-(glycyl)5-D-alanyl-D-alanine (R08778, EC 2.3.2.18). Catalysed by peptidoglycan pentaglycine glycine transferase (the fourth and fifth glycine): AOB58_554.
* UDP-N-acetylmuramoyl-L-alanyl-D-glutamate => UDP-N-acetylmuramoyl-L-alanyl-gamma-D-glutamyl-meso-2,6-diaminopimelate. ATP + UDP-N-acetylmuramoyl-L-alanyl-D-glutamate + meso-2,6-Diaminoheptanedioate <=> ADP + Orthophosphate + UDP-N-acetylmuramoyl-L-alanyl-gamma-D-glutamyl-meso-2,6-diaminopimelate (R02788, EC 6.3.2.13). Catalysed by UDP-N-acetylmuramoyl-L-alanyl-D-glutamate--2,6-diaminopimelate ligase: AOB58_1588.
* UDP-N-acetylmuramoyl-L-alanyl-gamma-D-glutamyl-meso-2,6-diaminopimelate + D-Alanyl-D-alanine => UDP-N-acetylmuramoyl-L-alanyl-D-glutamyl-6-carboxy-L-lysyl-D-alanyl-D-alanine. ATP + UDP-N-acetylmuramoyl-L-alanyl-gamma-D-glutamyl-meso-2,6-diaminopimelate + D-Alanyl-D-alanine <=> ADP + Orthophosphate + UDP-N-acetylmuramoyl-L-alanyl-D-glutamyl-6-carboxy-L-lysyl-D-alanyl-D-alanine (R04617, EC 6.3.2.10). Catalysed by UDP-N-acetylmuramoyl-tripeptide--D-alanyl-D-alanine ligase: AOB58_2664.
* UDP-N-acetylmuramoyl-L-alanyl-D-glutamyl-6-carboxy-L-lysyl-D-alanyl-D-alanine + di-trans,poly-cis-Undecaprenyl phosphate => Undecaprenyl-diphospho-N-acetylmuramoyl-L-alanyl-D-glutamyl-meso-2,6-diaminopimeloyl-D-alanyl-D-alanine. UDP-N-acetylmuramoyl-L-alanyl-D-glutamyl-6-carboxy-L-lysyl-D-alanyl-D-alanine + di-trans,poly-cis-Undecaprenyl phosphate <=> UMP + Undecaprenyl-diphospho-N-acetylmuramoyl-L-alanyl-D-glutamyl-meso-2,6-diaminopimeloyl-D-alanyl-D-alanine (R05630, EC 2.7.8.13). Catalysed by phospho-N-acetylmuramoyl-pentapeptide-transferase: AOB58_837.
* Undecaprenyl-diphospho-N-acetylmuramoyl-L-alanyl-D-glutamyl-meso-2,6-diaminopimeloyl-D-alanyl-D-alanine => Undecaprenyl-diphospho-N-acetylmuramoyl-(N-acetylglucosamine)-L-alanyl-D-glutamyl-meso-2,6-diaminopimeloyl-D-alanyl-D-alanine. Undecaprenyl-diphospho-N-acetylmuramoyl-L-alanyl-D-glutamyl-meso-2,6-diaminopimeloyl-D-alanyl-D-alanine + UDP-N-acetyl-alpha-D-glucosamine <=> Undecaprenyl-diphospho-N-acetylmuramoyl-(N-acetylglucosamine)-L-alanyl-D-glutamyl-meso-2,6-diaminopimeloyl-D-alanyl-D-alanine + UDP (R05032, EC 2.4.1.227). Catalysed by UDP-N-acetylglucosamine--N-acetylmuramyl-(pentapeptide) pyrophosphoryl-undecaprenol N-acetylglucosamine transferase: AOB58_506.
* UDP-N-acetyl-3-(1-carboxyvinyl)-D-glucosamine => UDP-N-acetylmuramate. UDP-N-acetylmuramate + NADP+ <=> UDP-N-acetyl-3-(1-carboxyvinyl)-D-glucosamine + NADPH + H+ (R03192, EC 1.3.1.98). Catalysed by UDP-N-acetylmuramate dehydrogenase: AOB58_1190.
* D-Alanine <=> D-Alanyl-D-alanine. ATP + 2 D-Alanine <=> ADP + Orthophosphate + D-Alanyl-D-alanine (R01150, EC 6.3.2.4). Catalysed by D-alanine-D-alanine ligase: AOB58_2663.
* di-trans,poly-cis-Undecaprenol => di-trans,poly-cis-Undecaprenyl phosphate. ATP + di-trans,poly-cis-Undecaprenol <=> ADP + di-trans,poly-cis-Undecaprenyl phosphate (R05626, EC 2.7.1.66). Catalysed by undecaprenol kinase: AOB58_371.
* trans,trans-Farnesyl diphosphate => di-trans,poly-cis-Undecaprenyl diphosphate. trans,trans-Farnesyl diphosphate + 8 Isopentenyl diphosphate <=> di-trans,poly-cis-Undecaprenyl diphosphate + 8 Diphosphate (R06447, EC 2.5.1.31). Catalysed by undecaprenyl diphosphate synthase: AOB58_685.
* di-trans,poly-cis-Undecaprenyl diphosphate => di-trans,poly-cis-Undecaprenyl phosphate. di-trans,poly-cis-Undecaprenyl diphosphate + H2O <=> di-trans,poly-cis-Undecaprenyl phosphate + Orthophosphate (R05627, EC 3.6.1.27). Catalysed by undecaprenyl-diphosphatase: AOB58_1245; undecaprenyl-diphosphatase: AOB58_507.

## Other genes on the map
* AOB58_102: monofunctional glycosyltransferase [K04478; EC 2.4.99.28]
* AOB58_481: penicillin-binding protein 1A [K05366; EC 2.4.99.28, 3.4.16.4]
* AOB58_2662: peptidoglycan glycosyltransferase [K05837; EC 2.4.99.28]
* AOB58_1286: serine-type D-Ala-D-Ala carboxypeptidase (penicillin-binding protein 5/6) [K07258; EC 3.4.16.4]
* AOB58_72: zinc D-Ala-D-Ala carboxypeptidase [K07260; EC 3.4.17.14]
* AOB58_214: monofunctional glycosyltransferase [K12551; EC 2.4.99.28]
* AOB58_838: penicillin-binding protein 1 [K12552; EC 3.4.-.-]
* AOB58_388: penicillin-binding protein 3 [K12553; EC 3.4.-.-]

This pathway is Peptidoglycan biosynthesis - Staphylococcus sp. AntiMn-1.
KEGG pathway stap00550
Class: Metabolism > Glycan biosynthesis and metabolism

Peptidoglycan is a macromolecule made of long aminosugar strands cross-linked by short peptides. It forms the cell wall in bacteria surrounding the cytoplasmic membrane. The glycan strands are typically comprised of repeating N-acetylglucosamine (GlcNAc) and N-acetylmuramic acid (MurNAc) disaccharides. Each MurNAc is linked to a peptide of three to five amino acid residues. Disaccharide subunits are first assembled on the cytoplasmic side of the bacterial membrane on a polyisoprenoid anchor (lipid I and II). Polymerization of disaccharide subunits by transglycosylases and cross-linking of glycan strands by transpeptidases occur on the other side of the membrane. Bacterial cell wall biosynthesis inhibitors form a major class of antibiotics.
